Organism: Secale cereale
Source: MapMan bin assignment (PLAZA 5.0)

Genes assigned to this bin (3):
- GWHGASIY002172
- GWHGASIY008104
- GWHGASIY013956

MapMan bin: Protein biosynthesis > aminoacyl-tRNA synthetase activities > valine-tRNA ligase
Identifier: 17.2.22
Parent bin: Protein biosynthesis > aminoacyl-tRNA synthetase activities
